Lysine biosynthesis in Pseudazoarcus pumilus SY39

Genome GCF_002872475.1 (Betaproteobacteria); 11 of 12 orthologous groups present.

- MetL1, Aspartate kinase (COG0527; EC 2.7.2.4): C0099_RS09615 (WP_102247230.1, 407 aa)
- Asd, Aspartate-semialdehyde dehydrogenase (COG0136; EC 1.2.1.11): C0099_RS07175 (WP_102246801.1, 376 aa)
- DapA, 4-hydroxy-tetrahydrodipicolinate synthase (COG0329; EC 4.3.3.7): C0099_RS11925 (WP_102247623.1, 292 aa)
- DapB, 4-hydroxy-tetrahydrodipicolinate reductase (COG0289; EC 1.17.1.8): C0099_RS07320 (WP_102246826.1, 268 aa)
- DapD, Tetrahydrodipicolinate N-succinyltransferase (COG2171; EC 2.3.1.117): C0099_RS07885 (WP_102246923.1, 273 aa)
- AbgB, N-acetyldiaminopimelate deacetylase (COG1473; EC 3.5.1.47): C0099_RS04930 (WP_102246409.1, 389 aa)
- DapF, Diaminopimelate epimerase (COG0253; EC 5.1.1.7): C0099_RS02525 (WP_102248350.1, 278 aa)
- LysA, Diaminopimelate decarboxylase (COG0019; EC 4.1.1.20): C0099_RS00410 (WP_102248318.1, 368 aa), C0099_RS00660 (WP_102245649.1, 421 aa), C0099_RS04350 (WP_228151651.1, 416 aa)
- ARO8, 2-aminoadipate aminotransferase (COG1167; EC 2.6.1.39): C0099_RS00810 (WP_102245674.1, 430 aa)
- LysX, LysW-2-aminoadipate ligase (COG0189; EC 6.3.2.43): C0099_RS14530 (WP_102248091.1, 315 aa)
- Saccharopine reductase, EC 1.5.1.10 (COG1748): C0099_RS00415 (WP_102245604.1, 429 aa)
Not found in this genome: Lys2b (COG3320)
